One subsystem of Gut microbiome atlas model msp_1850, a genome-scale metabolic model of unclassified Ruminococcaceae (metagenomic species pangenome msp_1850): 8 reactions.
The model file names no subsystems; reactions are grouped by the subsystem or pathway that their identifiers have in BiGG, VMH, KEGG or MetaCyc, so a group may be only a fragment of its pathway.

reaction | equation | compartment | EC | gene rule | PMID
UDP-N-acetylmuramoyl-L-alanyl-D-glutamyl-L-lysine:alanyl-D-alanine | ATP + Ala-Ala + UDP-N-acetylmuramoyl-L-alanyl-D-glutamyl-L-lysine => ADP + Phosphate + H+ + UDP-N-acetylmuramoyl-L-alanyl-D-glutamyl-L-lysyl-D-alanyl-D-alanine | cytosol | 6.3.2.10 | - | -
UDP-N-acetylmuramoyl-L-alanyl-D-glutamyl-L-lysine:alanyl-D-alanine | ATP + Ala-Ala + UDP-N-acetylmuramoyl-L-alanyl-gamma-D-glutamyl-L-lysine => ADP + Phosphate + H+ + UDPMurAc(oyl-L-Ala-D-gamma-Glu-L-Lys-D-Ala-D-Ala) | cytosol | 6.3.2.10 | - | -
ATP:undecaprenol phosphotransferase | ATP + Undecaprenol => ADP + Undecaprenylphosphate | cytosol | 2.7.1.66 | - | -
UDPMurAc(oyl-L-Ala-D-gamma-Glu-L-Lys-D-Ala-D-Ala):undecaprenyl- | Undecaprenylphosphate + UDP-N-acetylmuramoyl-L-alanyl-D-glutamyl-6-carboxy-L-lysyl-D-alanyl- D-alanine <=> UMP + Undecaprenyl-diphospho-N-acetylmuramoyl-L-alanyl-D-glutamyl-meso-2-6-diaminopimeloyl-D-alanyl-D-alanine | cytosol | 2.7.8.13 | - | -
UDP-N-acetylglucosamine-N-acetylmuramyl-(pentapeptide)pyrophosphoryl-undecaprenol N-acetylglucosamine transferase | UDP-N-acetylglucosamine + Undecaprenyl-diphospho-N-acetylmuramoyl-L-alanyl-D-glutamyl-meso-2-6-diaminopimeloyl-D-alanyl-D-alanine <=> UDP + Undecaprenyl-diphospho-N-acetylmuramoyl--N-acetylglucosamine-L-ala-D-glu-meso-2-6-diaminopimeloyl-D-ala-D-ala | cytosol | 2.4.1.227 | - | -
Undecaprenyl-diphosphate phosphohydrolase | H2O + Bactoprenyl diphosphate => Phosphate + H+ + Undecaprenylphosphate | cytosol | 3.6.1.27 | - | -
UDP-N-acetylglucosamine-N-acetylmuramyl-(pentapeptide)pyrophosphoryl-undecaprenol N-acetylglucosamine transferase | UDP-N-acetylglucosamine + MurAc(oyl-L-Ala-D-gamma-Glu-L-Lys-D-Ala-D-Ala)-diphospho- undecaprenol <=> UDP + Undecaprenyl-diphospho-N-acetylmuramoyl-(N-acetylglucosamine)-L-alanyl-gamma-D-glutamyl-L-lysyl-D-alanyl-D-alanine | cytosol | 2.4.1.227 | - | -
Undecaprenyl-diphospho-N-acetylmuramoyl-(N-acetylglucosamine)- | ATP + NH3 + Undecaprenyl-diphospho-N-acetylmuramoyl-(N-acetylglucosamine)-L-alanyl-gamma-D-glutamyl-L-lysyl-D-alanyl-D-alanine => ADP + Phosphate + H+ + Undecaprenyl-diphospho-N-acetylmuramoyl-(N-acetylglucosamine)-L-alanyl-D-isoglutaminyl-L-lysyl-D-alanyl-D-alanine | cytosol | 6.3.1.2 | - | -

Subsystem: Peptidoglycan biosynthesis